One subsystem of EMBL GEMs Neomicrococcus aestuarii B18, a genome-scale metabolic model of Neomicrococcus aestuarii B18: 3 reactions and 7 genes.
The model file names no subsystems; reactions are grouped by the subsystem or pathway that their identifiers have in BiGG, VMH, KEGG or MetaCyc, so a group may be only a fragment of its pathway.

1. Acyl-CoA dehydrogenase (butanoyl-CoA), EC 1.3.99.2
   Crotonoyl-CoA + H+ + Nicotinamide adenine dinucleotide - reduced => Butanoyl-CoA + Nicotinamide adenine dinucleotide  (cytosol)
   Genes: WP_071893625.1 or WP_071893839.1 or WP_071894035.1 or WP_071894249.1

2. Acyl-CoA dehydrogenase (hexanoyl-CoA), EC 1.3.1.44
   H+ + Trans-Hex-2-enoyl-CoA + Nicotinamide adenine dinucleotide - reduced => Hexanoyl-CoA (n-C6:0CoA) + Nicotinamide adenine dinucleotide  (cytosol)
   Genes: WP_071893625.1 or WP_071894035.1

3. Fatty acid  CoA ligase  tetradecanoate
   ATP + Coenzyme A + Tetradecanoate (n-C14:0) => AMP + Diphosphate + Tetradecanoyl-CoA (n-C14:0CoA)  (cytosol)
   Genes: WP_071894701.1 or WP_071894918.1 or WP_084637351.1

Genes: WP_071893625.1, WP_071893839.1, WP_071894035.1, WP_071894249.1, WP_071894701.1, WP_071894918.1, WP_084637351.1

Subsystem: Fatty Acid Degradation